RNA processing > organelle machinery > RNA modification > C-to-U RNA editing > PPR-type RNA editing factor activities > RNA editing factor (AEF1)
Salvia bowleyana, MapMan bin assignment (PLAZA 5.0)

Identifier: 16.11.3.3.4.43
Parent bin: RNA processing > organelle machinery > RNA modification > C-to-U RNA editing > PPR-type RNA editing factor activities

Genes assigned to this bin (1):
- SalBow6G2474
